# Two-component system - Eggerthella guodeyinii
KEGG pathway egd02020
Organism: Eggerthella guodeyinii (Prokaryotes > Bacteria > Actinomycetota > Eggerthella)
The steps and any description are KEGG's general ones. This genome's genes are matched to them by orthology.
Class: Environmental Information Processing > Signal transduction

## Interactions and regulation (reference wiring, genes placed by orthology)
* Orthophosphate is linked to GS424_014770 [phoR]/GS424_016530 [phoR] (relation type not given).
* GS424_014770 [phoR]/GS424_016530 [phoR] activates GS424_014775 [phoB1] by phosphorylation.
* GS424_001465 [regX3]/GS424_016525 [regX3] induces expression of GS424_014795 [pstS].
* Potassium cation activates GS424_016395 [kdpD].
* GS424_016395 [kdpD] activates GS424_016390 [kdpE] by phosphorylation.
* GS424_016390 [kdpE] induces expression of kdpA, kdpB and kdpC.
* GS424_009955 [nreC] induces expression of GS424_009955 [nreC].
* rpoN induces expression of GS424_000215 [pilA].
* GS424_004265 [ciaR] induces expression of GS424_004265 [ciaR].
* GS424_007345 [vanSB]/GS424_008385 [vanSC] activates GS424_007350 [vanRB]/GS424_008380 [vanRC] by phosphorylation.
* GS424_005995 [nisK] activates GS424_005990 [nisR]/GS424_017325 [nisR] by phosphorylation.
* GS424_005990 [nisR]/GS424_017325 [nisR] induces expression of GS424_005995 [nisK], GS424_005990 [nisR]/GS424_017325 [nisR], GS424_005975 [nisF] and GS424_005980 [nisE].

## Genes
* GS424_014770: two-component sensor histidine kinase [K07636; EC 2.7.13.3]
* GS424_016530: HAMP domain-containing histidine kinase [K07636; EC 2.7.13.3]
* GS424_014775: response regulator transcription factor [K07658]
* GS424_001465: response regulator transcription factor [K07776]
* GS424_016525: response regulator transcription factor [K07776]
* GS424_014795: substrate-binding domain-containing protein [K02040]
* GS424_014235: trypsin-like peptidase domain-containing protein [K04771; EC 3.4.21.107]
* GS424_016395: sensor histidine kinase KdpD [K07646; EC 2.7.13.3]
* GS424_016390: response regulator [K07667]
* kdpA (GS424_016410): potassium-transporting ATPase subunit KdpA [K01546]
* kdpB (GS424_016405): potassium-transporting ATPase subunit KdpB [K01547; EC 7.2.2.6]
* kdpC (GS424_016400): potassium-transporting ATPase subunit KdpC [K01548]
* GS424_002590: molecular chaperone TorD family protein [K03533]
* GS424_002810: molecular chaperone TorD family protein [K03533]
* GS424_007440: molecular chaperone TorD family protein [K03533]
* dnaA (GS424_000010): chromosomal replication initiator protein DnaA [K02313]
* dltA (GS424_010170): D-alanine--poly(phosphoribitol) ligase subunit DltA [K03367; EC 6.1.1.13]
* dltB (GS424_010165): D-alanyl-lipoteichoic acid biosynthesis protein DltB [K03739]
* dltC (GS424_010160): D-alanine--poly(phosphoribitol) ligase subunit DltC [K14188; EC 6.1.1.13]
* dltD (GS424_010155): D-alanyl-lipoteichoic acid biosynthesis protein DltD [K03740]
* GS424_004265: response regulator transcription factor [K14983]
* GS424_007345: hypothetical protein [K18345; EC 2.7.13.3]
* GS424_008385: HAMP domain-containing histidine kinase [K18350; EC 2.7.13.3]
* GS424_007350: response regulator transcription factor [K18344]
* GS424_008380: response regulator transcription factor [K18349]
* GS424_005995: HAMP domain-containing histidine kinase [K20487; EC 2.7.13.3]
* GS424_005990: response regulator transcription factor [K20488]
* GS424_017325: response regulator transcription factor [K20488]
* GS424_005975: lantibiotic protection ABC transporter ATP-binding protein [K20490]
* GS424_005980: hypothetical protein [K20491]
* GS424_005770: ABC transporter ATP-binding protein [K09697; EC 7.2.2.4]
* GS424_005775: ABC transporter permease [K09696]
* GS424_009955: response regulator transcription factor [K07696]
* GS424_003205: class III signal peptide-containing protein [K02651]
* cpaB (GS424_003180): Flp pilus assembly protein CpaB [K02279]
* cpaB (GS424_003270): Flp pilus assembly protein CpaB [K02279]
* GS424_003185: P-loop NTPase [K02282]
* GS424_003190: CpaF family protein [K02283; EC 7.4.2.8]
* GS424_003275: CpaF family protein [K02283; EC 7.4.2.8]
* GS424_003195: type II secretion system F family protein [K12510]
* GS424_003280: type II secretion system F family protein [K12510]
* GS424_003200: type II secretion system F family protein [K12511]
* GS424_003285: type II secretion system F family protein [K12511]
* GS424_014610: P-II family nitrogen regulator [K04751]
* GS424_002055: glutamine synthetase III [K01915; EC 6.3.1.2]
* GS424_011465: glutamine synthetase [K01915; EC 6.3.1.2]
* rpoN (GS424_014125): RNA polymerase factor sigma-54 [K03092]
* rpoN (GS424_016560): RNA polymerase factor sigma-54 [K03092]
* GS424_000215: prepilin-type N-terminal cleavage/methylation domain-containing protein [K02650]
* GS424_006740: hydrogenase small subunit [K06282; EC 1.12.99.6]
* GS424_006750: cytochrome b/b6 domain-containing protein [K03620]
* GS424_003340: molybdopterin-dependent oxidoreductase [K08357]
* GS424_008030: tetrathionate reductase subunit A [K08357]
* GS424_008080: molybdopterin-dependent oxidoreductase [K08357]
* GS424_000875: Crp/Fnr family transcriptional regulator [K10914]
* GS424_011110: Crp/Fnr family transcriptional regulator [K10914]
* GS424_016920: Crp/Fnr family transcriptional regulator [K10914]
* GS424_001355: cytochrome ubiquinol oxidase subunit I [K00425; EC 7.1.1.7]
* cydB (GS424_001360): cytochrome d ubiquinol oxidase subunit II [K00426; EC 7.1.1.7]
* GS424_008640: low molecular weight phosphotyrosine protein phosphatase [K25307; EC 3.1.3.48]
* wecB (GS424_008615): UDP-N-acetylglucosamine 2-epimerase (non-hydrolyzing) [K01791; EC 5.1.3.14]
